5-phospho-alpha-D-ribose 1-diphosphate biosynthesis in Caldichromatium japonicum

Class: Metabolic intermediate biosynthesis. Proteins placed by automatic annotation (unreviewed entries).

Sub-pathway: 5-phospho-alpha-D-ribose 1-diphosphate from D-ribose 5-phosphate (route I)
Step 1 of 1: ribose-phosphate diphosphokinase (EC 2.7.6.1). Genes: prs (GWK36_03385, A0A6G7VBD8)
  D-ribose 5-phosphate + ATP = 5-phospho-alpha-D-ribose 1-diphosphate + AMP + H(+) [RHEA:15609]
